Porphyrin metabolism - Jeotgalibaca dankookensis
KEGG pathway jda00860
Organism: Jeotgalibaca dankookensis (Prokaryotes > Bacteria > Bacilli > Jeotgalibaca)
Derived from the reference map by orthology, which does not show that the pathway is active here.
Class: Metabolism > Metabolism of cofactors and vitamins

[Reactions]
- Coproporphyrinogen III => Protoporphyrinogen IX. Coproporphyrinogen III + 2 S-Adenosyl-L-methionine <=> Protoporphyrinogen IX + 2 CO2 + 2 L-Methionine + 2 5'-Deoxyadenosine (R06895, EC 1.3.98.3). Catalysed by oxygen-independent coproporphyrinogen III oxidase: hemN (BW727_100685).
- Protoporphyrinogen IX => Protoporphyrin. Protoporphyrinogen IX + 3 Oxygen <=> Protoporphyrin + 3 Hydrogen peroxide (R03222, EC 1.3.3.4). Catalysed by protoporphyrinogen/coproporphyrinogen III oxidase: hemY (BW727_100352).
- Cob(II)yrinate a,c diamide => Adenosyl cobyrinate a,c diamide. 2 ATP + 2 Cob(II)yrinate a,c diamide + [Reduced NADPH---hemoprotein reductase] <=> 2 Triphosphate + 2 Adenosyl cobyrinate a,c diamide + [Oxidized NADPH---hemoprotein reductase] (R12184, EC 2.5.1.17). Catalysed by cob(I)alamin adenosyltransferase: yvqK_1 (BW727_100359), yvqK_2 (BW727_101565).
- Coproporphyrinogen III => Coproporphyrin III. Coproporphyrinogen III + 3 Oxygen <=> Coproporphyrin III + 3 Hydrogen peroxide (R04178, EC 1.3.3.15). Catalysed by protoporphyrinogen/coproporphyrinogen III oxidase: hemY.
- Cob(I)yrinate a,c diamide => Adenosyl cobyrinate a,c diamide. Cob(I)yrinate a,c diamide + ATP <=> Adenosyl cobyrinate a,c diamide + Triphosphate (R05220, EC 2.5.1.17). Catalysed by cob(I)alamin adenosyltransferase: yvqK_1, yvqK_2.
- Cob(I)alamin => Cobamide coenzyme. ATP + Cob(I)alamin <=> Triphosphate + Cobamide coenzyme (R01492, EC 2.5.1.17). Catalysed by cob(I)alamin adenosyltransferase: yvqK_1, yvqK_2.
- Cobinamide => Adenosyl cobinamide. ATP + Cobinamide <=> Triphosphate + Adenosyl cobinamide (R07268, EC 2.5.1.17). Catalysed by cob(I)alamin adenosyltransferase: yvqK_1, yvqK_2.
